Glutathione metabolism in Legionella bozemanae

Class: Sulfur metabolism. Proteins placed by automatic annotation (unreviewed entries).

Member: gamma-glutamyltransferase (EC 2.3.2.2); glutathione gamma-glutamate hydrolase (EC 3.4.19.13). Genes: Lboz_0349 (A0A0W0S2N0)
  an N-terminal (5-L-glutamyl)-[peptide] + an alpha-amino acid = 5-L-glutamyl amino acid + an N-terminal L-alpha-aminoacyl-[peptide] [RHEA:23904]
  glutathione + H2O = L-cysteinylglycine + L-glutamate [RHEA:28807]
  an S-substituted glutathione + H2O = an S-substituted L-cysteinylglycine + L-glutamate [RHEA:59468]
